Organism: Vaccinium macrocarpon
Source: MapMan bin assignment (PLAZA 5.0)

Genes assigned to this bin (2):
- vmacro01818
- vmacro19922

MapMan bin: Lipid metabolism > fatty acid biosynthesis > plastidial fatty acid synthase (ptFAS) system > hydroxyacyl-ACP dehydratase (ptHD)
Identifier: 5.1.4.3
Parent bin: Lipid metabolism > fatty acid biosynthesis > plastidial fatty acid synthase (ptFAS) system
